Organism: Echinochloa crus-galli

Inferred computationally, by protein orthology, from the curated rice pathway; names of forms and residue numbers follow that pathway's proteins.

Steps:

1. ribose-phosphate diphosphokinase
Reaction: ATP + R5P => AMP + PRPP
Takes place in: cytosol
Catalysed by: ribose phosphate diphosphokinase, ribose phosphate diphosphokinase activity (EC 2.7.6.1)
Where:
  R5P = D-ribofuranose 5-phosphate(2-)
  PRPP = 5-O-phosphonato-alpha-D-ribofuranosyl diphosphate(5-)
  ribose phosphate diphosphokinase = any of Homologues of phosphoribosyl transferase (LOC_OS01G52530.1), Homologues of phosphoribosyl transferase (LOC_OS06G41360.1), Homologues of phosphoribosyl transferase (LOC_OS02G03540.1), Homologues of phosphoribosyl transferase (LOC_OS02G48390.1)
  Homologues of phosphoribosyl transferase (LOC_OS01G52530.1) = any of scaffold89.242, scaffold143.340
  Homologues of phosphoribosyl transferase (LOC_OS06G41360.1) = any of scaffold312.12, scaffold122.224, scaffold25.341
  Homologues of phosphoribosyl transferase (LOC_OS02G03540.1) = any of scaffold48.505, scaffold346.48, scaffold98.151
  Homologues of phosphoribosyl transferase (LOC_OS02G48390.1) = any of scaffold2.1087, scaffold279.28, scaffold122.7

Genes (11): scaffold122.224, scaffold122.7, scaffold143.340, scaffold2.1087, scaffold25.341, scaffold279.28, scaffold312.12, scaffold346.48, scaffold48.505, scaffold89.242, scaffold98.151

Pathway: PRPP biosynthesis I
Plant Reactome R-ECG-1119278

Parent pathway: Nucleotide metabolism